MapMan bin: Chromatin organisation > post-translational histone modification > histone acetylation > NuA4 histone acetyltransferase complex > TINTIN module
Species: Helianthus annuus
Database: MapMan bin assignment (PLAZA 5.0)
Identifier: 12.3.1.1.3
Parent bin: Chromatin organisation > post-translational histone modification > histone acetylation > NuA4 histone acetyltransferase complex
Child terms with annotated genes: Chromatin organisation > post-translational histone modification > histone acetylation > NuA4 histone acetyltransferase complex > TINTIN module > component EAF7 (2); Chromatin organisation > post-translational histone modification > histone acetylation > NuA4 histone acetyltransferase complex > TINTIN module > methylation reader component MRG (3)

Chromatin organisation > post-translational histone modification > histone acetylation > NuA4 histone acetyltransferase complex > TINTIN module > component EAF7 (2):
HanXRQChr12g0375301, HanXRQChr15g0477061

Chromatin organisation > post-translational histone modification > histone acetylation > NuA4 histone acetyltransferase complex > TINTIN module > methylation reader component MRG (3):
- HanXRQChr02g0038051
- HanXRQChr14g0449701
- HanXRQChr16g0529941
